# Peptidoglycan biosynthesis - Vibrio scophthalmi
KEGG pathway vsc00550
Organism: Vibrio scophthalmi (Prokaryotes > Bacteria > other Gammaproteobacteria > Vibrio)
Genes are placed on KEGG's reference pathway by orthology. The organism may not use every step.
Class: Metabolism > Glycan biosynthesis and metabolism

Peptidoglycan is a macromolecule made of long aminosugar strands cross-linked by short peptides. It forms the cell wall in bacteria surrounding the cytoplasmic membrane. The glycan strands are typically comprised of repeating N-acetylglucosamine (GlcNAc) and N-acetylmuramic acid (MurNAc) disaccharides. Each MurNAc is linked to a peptide of three to five amino acid residues. Disaccharide subunits are first assembled on the cytoplasmic side of the bacterial membrane on a polyisoprenoid anchor (lipid I and II). Polymerization of disaccharide subunits by transglycosylases and cross-linking of glycan strands by transpeptidases occur on the other side of the membrane. Bacterial cell wall biosynthesis inhibitors form a major class of antibiotics.

Reactions:
- UDP-N-acetyl-alpha-D-glucosamine => UDP-N-acetyl-3-(1-carboxyvinyl)-D-glucosamine. Phosphoenolpyruvate + UDP-N-acetyl-alpha-D-glucosamine <=> UDP-N-acetyl-3-(1-carboxyvinyl)-D-glucosamine + Orthophosphate (R00660, EC 2.5.1.7). Catalysed by UDP-N-acetylglucosamine 1-carboxyvinyltransferase: murA (VSVS12_00552).
- UDP-N-acetyl-3-(1-carboxyvinyl)-D-glucosamine => UDP-N-acetylmuramate. UDP-N-acetylmuramate + NAD+ <=> UDP-N-acetyl-3-(1-carboxyvinyl)-D-glucosamine + NADH + H+ (R03191, EC 1.3.1.98). Catalysed by UDP-N-acetylmuramate dehydrogenase: murB (VSVS12_00358).
- UDP-N-acetylmuramate => UDP-N-acetylmuramoyl-L-alanine. ATP + UDP-N-acetylmuramate + L-Alanine <=> ADP + Orthophosphate + UDP-N-acetylmuramoyl-L-alanine (R03193, EC 6.3.2.8). Catalysed by UDP-N-acetylmuramate--alanine ligase: murC (VSVS12_02560).
- UDP-N-acetylmuramoyl-L-alanine => UDP-N-acetylmuramoyl-L-alanyl-D-glutamate. ATP + UDP-N-acetylmuramoyl-L-alanine + D-Glutamate <=> ADP + Orthophosphate + UDP-N-acetylmuramoyl-L-alanyl-D-glutamate (R02783, EC 6.3.2.9). Catalysed by UDP-N-acetylmuramoylalanine--D-glutamate ligase: murD (VSVS12_02563).
- UDP-N-acetylmuramoyl-L-alanyl-gamma-D-glutamyl-L-lysine + D-Alanyl-D-alanine => UDPMurNAc(oyl-L-Ala-D-gamma-Glu-L-Lys-D-Ala-D-Ala). ATP + UDP-N-acetylmuramoyl-L-alanyl-gamma-D-glutamyl-L-lysine + D-Alanyl-D-alanine <=> ADP + Orthophosphate + UDPMurNAc(oyl-L-Ala-D-gamma-Glu-L-Lys-D-Ala-D-Ala) (R04573, EC 6.3.2.10). Catalysed by UDP-N-acetylmuramoyl-tripeptide--D-alanyl-D-alanine ligase: murF (VSVS12_02565).
- UDPMurNAc(oyl-L-Ala-D-gamma-Glu-L-Lys-D-Ala-D-Ala) + di-trans,poly-cis-Undecaprenyl phosphate => MurAc(oyl-L-Ala-D-gamma-Glu-L-Lys-D-Ala-D-Ala)-diphospho-undecaprenol. UDPMurNAc(oyl-L-Ala-D-gamma-Glu-L-Lys-D-Ala-D-Ala) + di-trans,poly-cis-Undecaprenyl phosphate <=> UMP + MurAc(oyl-L-Ala-D-gamma-Glu-L-Lys-D-Ala-D-Ala)-diphospho-undecaprenol (R05629, EC 2.7.8.13). Catalysed by phospho-N-acetylmuramoyl-pentapeptide-transferase: mraY (VSVS12_02564).
- MurAc(oyl-L-Ala-D-gamma-Glu-L-Lys-D-Ala-D-Ala)-diphospho-undecaprenol => Undecaprenyl-diphospho-N-acetylmuramoyl-(N-acetylglucosamine)-L-alanyl-gamma-D-glutamyl-L-lysyl-D-alanyl-D-alanine. MurAc(oyl-L-Ala-D-gamma-Glu-L-Lys-D-Ala-D-Ala)-diphospho-undecaprenol + UDP-N-acetyl-alpha-D-glucosamine <=> Undecaprenyl-diphospho-N-acetylmuramoyl-(N-acetylglucosamine)-L-alanyl-gamma-D-glutamyl-L-lysyl-D-alanyl-D-alanine + UDP (R05662, EC 2.4.1.227). Catalysed by UDP-N-acetylglucosamine--N-acetylmuramyl-(pentapeptide) pyrophosphoryl-undecaprenol N-acetylglucosamine transferase: murG (VSVS12_02561).
- UDP-N-acetylmuramoyl-L-alanyl-D-glutamate => UDP-N-acetylmuramoyl-L-alanyl-gamma-D-glutamyl-meso-2,6-diaminopimelate. ATP + UDP-N-acetylmuramoyl-L-alanyl-D-glutamate + meso-2,6-Diaminoheptanedioate <=> ADP + Orthophosphate + UDP-N-acetylmuramoyl-L-alanyl-gamma-D-glutamyl-meso-2,6-diaminopimelate (R02788, EC 6.3.2.13). Catalysed by UDP-N-acetylmuramoyl-L-alanyl-D-glutamate--2,6-diaminopimelate ligase: murE (VSVS12_02566).
- UDP-N-acetylmuramoyl-L-alanyl-gamma-D-glutamyl-meso-2,6-diaminopimelate + D-Alanyl-D-alanine => UDP-N-acetylmuramoyl-L-alanyl-D-glutamyl-6-carboxy-L-lysyl-D-alanyl-D-alanine. ATP + UDP-N-acetylmuramoyl-L-alanyl-gamma-D-glutamyl-meso-2,6-diaminopimelate + D-Alanyl-D-alanine <=> ADP + Orthophosphate + UDP-N-acetylmuramoyl-L-alanyl-D-glutamyl-6-carboxy-L-lysyl-D-alanyl-D-alanine (R04617, EC 6.3.2.10). Catalysed by UDP-N-acetylmuramoyl-tripeptide--D-alanyl-D-alanine ligase: murF.
- UDP-N-acetylmuramoyl-L-alanyl-D-glutamyl-6-carboxy-L-lysyl-D-alanyl-D-alanine + di-trans,poly-cis-Undecaprenyl phosphate => Undecaprenyl-diphospho-N-acetylmuramoyl-L-alanyl-D-glutamyl-meso-2,6-diaminopimeloyl-D-alanyl-D-alanine. UDP-N-acetylmuramoyl-L-alanyl-D-glutamyl-6-carboxy-L-lysyl-D-alanyl-D-alanine + di-trans,poly-cis-Undecaprenyl phosphate <=> UMP + Undecaprenyl-diphospho-N-acetylmuramoyl-L-alanyl-D-glutamyl-meso-2,6-diaminopimeloyl-D-alanyl-D-alanine (R05630, EC 2.7.8.13). Catalysed by phospho-N-acetylmuramoyl-pentapeptide-transferase: mraY.
- Undecaprenyl-diphospho-N-acetylmuramoyl-L-alanyl-D-glutamyl-meso-2,6-diaminopimeloyl-D-alanyl-D-alanine => Undecaprenyl-diphospho-N-acetylmuramoyl-(N-acetylglucosamine)-L-alanyl-D-glutamyl-meso-2,6-diaminopimeloyl-D-alanyl-D-alanine. Undecaprenyl-diphospho-N-acetylmuramoyl-L-alanyl-D-glutamyl-meso-2,6-diaminopimeloyl-D-alanyl-D-alanine + UDP-N-acetyl-alpha-D-glucosamine <=> Undecaprenyl-diphospho-N-acetylmuramoyl-(N-acetylglucosamine)-L-alanyl-D-glutamyl-meso-2,6-diaminopimeloyl-D-alanyl-D-alanine + UDP (R05032, EC 2.4.1.227). Catalysed by UDP-N-acetylglucosamine--N-acetylmuramyl-(pentapeptide) pyrophosphoryl-undecaprenol N-acetylglucosamine transferase: murG.
- UDP-N-acetyl-3-(1-carboxyvinyl)-D-glucosamine => UDP-N-acetylmuramate. UDP-N-acetylmuramate + NADP+ <=> UDP-N-acetyl-3-(1-carboxyvinyl)-D-glucosamine + NADPH + H+ (R03192, EC 1.3.1.98). Catalysed by UDP-N-acetylmuramate dehydrogenase: murB.
- D-Alanine <=> D-Alanyl-D-alanine. ATP + 2 D-Alanine <=> ADP + Orthophosphate + D-Alanyl-D-alanine (R01150, EC 6.3.2.4). Catalysed by D-alanine-D-alanine ligase: VSVS12_03905.
- trans,trans-Farnesyl diphosphate => di-trans,poly-cis-Undecaprenyl diphosphate. trans,trans-Farnesyl diphosphate + 8 Isopentenyl diphosphate <=> di-trans,poly-cis-Undecaprenyl diphosphate + 8 Diphosphate (R06447, EC 2.5.1.31). Catalysed by undecaprenyl diphosphate synthase: uppS (VSVS12_00869).
- di-trans,poly-cis-Undecaprenyl diphosphate => di-trans,poly-cis-Undecaprenyl phosphate. di-trans,poly-cis-Undecaprenyl diphosphate + H2O <=> di-trans,poly-cis-Undecaprenyl phosphate + Orthophosphate (R05627, EC 3.6.1.27). Catalysed by undecaprenyl-diphosphatase: bacA (VSVS12_02784).

Other genes on the map:
- mrcA (VSVS12_00435): Penicillin-binding protein 1A [K05366; EC 2.4.99.28, 3.4.16.4]
- mrcB (VSVS12_00686): Penicillin-binding protein 1B [K05365; EC 2.4.99.28, 3.4.16.4]
- VSVS12_02562: Putative lipid II flippase FtsW [K03588; EC 2.4.99.28]
- VSVS12_00914: Rod shape-determining protein RodA [K05837; EC 2.4.99.28]
- VSVS12_04328: Rod shape-determining protein RodA [K05837; EC 2.4.99.28]
- VSVS12_00915: Penicillin-binding protein [K05515; EC 3.4.16.4]
- VSVS12_02567: Peptidoglycan synthase FtsI [K03587; EC 3.4.16.4]
- dacC (VSVS12_00912): Serine-type D-Ala-D-Ala carboxypeptidase [K07258; EC 3.4.16.4]
- VSVS12_04255: Serine-type D-Ala-D-Ala carboxypeptidase [K07258; EC 3.4.16.4]
- dacB (VSVS12_00721): D-alanyl-D-alanine carboxypeptidase DacB [K07259; EC 3.4.16.4, 3.4.21.-]
